16bestgem Chordaria linearis: diphthamide biosynthesis I (archaea)
Organism: Chordaria linearis
3 reactions and 7 genes.

1. 2-(3-amino-3-carboxypropyl)histidine synthase
   S-adenosyl-L-methionine + an L-histidine-[translation elongation factor 2] -> a 2-[(3S)-3-amino-3-carboxypropyl]-L-histidine-[translation elongation factor 2] + S-methyl-5'-thioadenosine + H+  (cytosol)
   Genes: (C_linearis_contig13_2569_1) or (C_linearis_contig65_13853_1) or (C_linearis_contig42_10473_1) or (C_linearis_contig19_4624_1) or (C_linearis_contig80_15897_1)

2. diphthine synthase
   3 S-adenosyl-L-methionine + a 2-[(3S)-3-amino-3-carboxypropyl]-L-histidine-[translation elongation factor 2] -> a diphthine-[translation elongation factor 2] + 3 S-adenosyl-L-homocysteine + 3 H+  (cytosol)
   Genes: C_linearis_contig118_1746_1

3. diphthamide synthase
   a diphthine-[translation elongation factor 2] + ammonium + ATP -> H+ + a diphthamide-[translation elongation factor 2] + AMP + diphosphate  (cytosol)
   Genes: C_linearis_contig58_12795_1